One subsystem of AGORA2 Lactobacillus plantarum ZJ316, a genome-scale metabolic model of Lactobacillus plantarum ZJ316, version 2.01: 4 reactions and 14 genes.
Reactions are grouped by the subsystem they have in other AGORA2 strains.

1. Retinol Dehydrogenase (All-Trans), EC 1.1.1.1, 1.1.1.105
   NAD+ + All-trans-Retinol ⇌ H+ + NADH + All-trans-Retinal  (cytoplasm)
   Genes: ZJ316_RS13190 or WP_033099008.1 or WP_043992560.1 or WP_015380280.1 or C7M33_RS01395 or ZJ316_RS02505 or ZJ316_RS00990 or WP_015380243.1 or C7M33_RS13340 or ZJ316_RS13975 or C7M33_RS09815

2. Retinol Isomerase (11-Cis), EC 5.2.1.7
   All-trans-Retinol ⇌ 11-cis-retinol  (cytoplasm)
   Genes: tpiA

3. Long-Chain-Alcohol O-Fatty-Acyltransferase, EC 2.3.1.75, 2.3.1.76, 2.3.1.135
   Palmitoyl-CoA (n-C16:0CoA) + 11-cis-retinol ⇌ 11-Cis-Retinyl-Palmitate + CoA  (cytoplasm)
   Genes: ZJ316_RS04160 or pta

4. Acyl-CoA:retinol O-acyltransferase
   Acyl coenzyme A + All-trans-Retinol ⇌ Retinyl Ester + CoA + H+  (cytoplasm)
   Genes: pta or ZJ316_RS04160

Genes: ZJ316_RS04160, pta, ZJ316_RS13190, WP_033099008.1, WP_043992560.1, WP_015380280.1, C7M33_RS01395, ZJ316_RS02505, ZJ316_RS00990, WP_015380243.1, C7M33_RS13340, ZJ316_RS13975, C7M33_RS09815, tpiA

Subsystem: Vitamin A metabolism